# fzd8b+lrp6
Organism: Danio rerio

Ligands in cell-cell communication lists:
wnt1 (Protein Wnt-1): listed by CellChatDB; WNT signalling; secreted signaling; KEGG: mmu04310; PMID 23209147
wnt10a (Protein Wnt-10a): listed by CellChatDB; WNT signalling; secreted signaling; KEGG: mmu04310; PMID 23209147
wnt10b (Protein Wnt-10b): listed by CellChatDB; WNT signalling; secreted signaling; KEGG: mmu04310; PMID 23209147
wnt16: listed by CellChatDB; WNT signalling; secreted signaling; KEGG: mmu04310; PMID 23209147
wnt2 (Protein Wnt-2): listed by CellChatDB; WNT signalling; secreted signaling; KEGG: mmu04310; PMID 23209147
wnt2bb: listed by CellChatDB; WNT signalling; secreted signaling; KEGG: mmu04310; PMID 23209147
wnt3: listed by CellChatDB; WNT signalling; secreted signaling; KEGG: mmu04310; PMID 23209147
wnt3a: listed by CellChatDB; WNT signalling; secreted signaling; KEGG: mmu04310; PMID 23209147
wnt4: listed by CellChatDB; WNT signalling; secreted signaling; KEGG: mmu04310; PMID 23209147
wnt6b: listed by CellChatDB; WNT signalling; secreted signaling; KEGG: mmu04310; PMID 23209147
wnt7aa: listed by CellChatDB; WNT signalling; secreted signaling; KEGG: mmu04310; PMID 23209147
wnt7ab: listed by CellChatDB; WNT signalling; secreted signaling; KEGG: mmu04310; PMID 23209147
wnt7ba: listed by CellChatDB; WNT signalling; secreted signaling; KEGG: mmu04310; PMID 23209147
wnt7bb: listed by CellChatDB; WNT signalling; secreted signaling; KEGG: mmu04310; PMID 23209147
wnt8a (Protein Wnt-8a): listed by CellChatDB; WNT signalling; secreted signaling; KEGG: mmu04310; PMID 23209147
wnt8b (Protein Wnt-8b): listed by CellChatDB; WNT signalling; secreted signaling; KEGG: mmu04310; PMID 23209147
wnt9a: listed by CellChatDB; WNT signalling; secreted signaling; KEGG: mmu04310; PMID 23209147
wnt9b: listed by CellChatDB; WNT signalling; secreted signaling; KEGG: mmu04310; PMID 23209147